Organism: Lynx pardinus. Proteins placed by automatic annotation (unreviewed entries).

Member: N-acetylglucosaminylphosphatidylinositol deacetylase (EC 3.5.1.89). Genes: LYPA_23C019780 (A0A485PNS2)
  a 6-(N-acetyl-alpha-D-glucosaminyl)-1-(1,2-diacyl-sn-glycero-3-phospho)-1D-myo-inositol + H2O = a 6-(alpha-D-glucosaminyl)-1-(1,2-diacyl-sn-glycero-3-phospho)-1D-myo-inositol + acetate [RHEA:11660]
Member: phosphatidylinositol N-acetylglucosaminyltransferase (EC 2.4.1.198). Genes: LYPA_23C005309 (A0A485NDL9)
  a 1,2-diacyl-sn-glycero-3-phospho-(1D-myo-inositol) + UDP-N-acetyl-alpha-D-glucosamine = a 6-(N-acetyl-alpha-D-glucosaminyl)-1-(1,2-diacyl-sn-glycero-3-phospho)-1D-myo-inositol + UDP + H(+) [RHEA:14789]
Other members. Genes: LYPA_23C013792 (A0A485M8I5), LYPA_23C018225 (A0A485MVP2), LYPA_23C009467 (A0A485N2D6), LYPA_23C020247 (A0A485NES2), LYPA_23C018136 (A0A485NPL3), LYPA_23C000822 (A0A485NUE5), LYPA_23C004596 (A0A485P0B2), LYPA_23C006370 (A0A485P576), LYPA_23C001866 (A0A485P668), LYPA_23C002108 (A0A485PB26), LYPA_23C009101 (A0A485PCR8), LYPA_23C020851 (A0A485PGU0), LYPA_23C013099 (A0A485PPX3)

Pathway: glycosylphosphatidylinositol-anchor biosynthesis (glycolipid biosynthesis) in Lynx pardinus.
